Organism: Aureobasidium subglaciale EXF-2481. Proteins placed by automatic annotation (unreviewed entries).

Sub-pathway: 5-amino-1-(5-phospho-D-ribosyl)imidazole from N(2)-formyl-N(1)-(5-phospho-D-ribosyl)glycinamide
Step 1 of 2: phosphoribosylformylglycinamidine synthase (EC 6.3.5.3). Genes: AUEXF2481DRAFT_2117 (A0A074ZHX6)
  N(2)-formyl-N(1)-(5-phospho-beta-D-ribosyl)glycinamide + L-glutamine + ATP + H2O = 2-formamido-N(1)-(5-O-phospho-beta-D-ribosyl)acetamidine + L-glutamate + ADP + phosphate + H(+) [RHEA:17129]
Step 2 of 2: phosphoribosylformylglycinamidine cyclo-ligase (EC 6.3.3.1). Genes: AUEXF2481DRAFT_96437 (A0A074YH56)
  2-formamido-N(1)-(5-O-phospho-beta-D-ribosyl)acetamidine + ATP = 5-amino-1-(5-phospho-beta-D-ribosyl)imidazole + ADP + phosphate + H(+) [RHEA:23032]

Sub-pathway: 5-amino-1-(5-phospho-D-ribosyl)imidazole-4-carboxylate from 5-amino-1-(5-phospho-D-ribosyl)imidazole (carboxylase route)
Step 1 of 1: phosphoribosylaminoimidazole carboxylase (EC 4.1.1.21). Genes: AUEXF2481DRAFT_61699 (A0A074YUG7)
  5-amino-1-(5-phospho-D-ribosyl)imidazole-4-carboxylate + H(+) = 5-amino-1-(5-phospho-beta-D-ribosyl)imidazole + CO2 [RHEA:10792]

Sub-pathway: 5-amino-1-(5-phospho-D-ribosyl)imidazole-4-carboxamide from 5-amino-1-(5-phospho-D-ribosyl)imidazole-4-carboxylate
Step 2 of 2: adenylosuccinate lyase (EC 4.3.2.2). Genes: AUEXF2481DRAFT_36277 (A0A074YMB8)
  N(6)-(1,2-dicarboxyethyl)-AMP = fumarate + AMP [RHEA:16853]
  (2S)-2-[5-amino-1-(5-phospho-beta-D-ribosyl)imidazole-4-carboxamido]succinate = 5-amino-1-(5-phospho-beta-D-ribosyl)imidazole-4-carboxamide + fumarate [RHEA:23920]

Sub-pathway: IMP from 5-formamido-1-(5-phospho-D-ribosyl)imidazole-4-carboxamide
Step 1 of 1: IMP cyclohydrolase (EC 3.5.4.10); phosphoribosylaminoimidazolecarboxamide formyltransferase (EC 2.1.2.3). Genes: AUEXF2481DRAFT_67572 (A0A074YBG5)
  IMP + H2O = 5-formamido-1-(5-phospho-D-ribosyl)imidazole-4-carboxamide [RHEA:18445]
  (6R)-10-formyltetrahydrofolate + 5-amino-1-(5-phospho-beta-D-ribosyl)imidazole-4-carboxamide = 5-formamido-1-(5-phospho-D-ribosyl)imidazole-4-carboxamide + (6S)-5,6,7,8-tetrahydrofolate [RHEA:22192]

Sub-pathway: N(1)-(5-phospho-D-ribosyl)glycinamide from 5-phospho-alpha-D-ribose 1-diphosphate
Step 1 of 2: amidophosphoribosyltransferase (EC 2.4.2.14). Genes: AUEXF2481DRAFT_645120 (A0A074YKI7)
  5-phospho-beta-D-ribosylamine + L-glutamate + diphosphate = 5-phospho-alpha-D-ribose 1-diphosphate + L-glutamine + H2O [RHEA:14905]

Not placed at a step:
Member: homoserine kinase (EC 2.7.1.39). Genes: AUEXF2481DRAFT_28233 (A0A074ZES7)
  L-homoserine + ATP = O-phospho-L-homoserine + ADP + H(+) [RHEA:13985]
Other members. Genes: AUEXF2481DRAFT_38304 (A0A074YLF2)

Pathway: IMP biosynthesis via de novo pathway (purine metabolism) in Aureobasidium subglaciale EXF-2481.
